Dimethylallyl diphosphate biosynthesis in Yamadazyma tenuis ATCC 10573

Class: Isoprenoid biosynthesis. Proteins placed by automatic annotation (unreviewed entries).

Sub-pathway: dimethylallyl diphosphate from isopentenyl diphosphate
Step 1 of 1: isopentenyl-diphosphate Delta-isomerase (EC 5.3.3.2). Genes: CANTEDRAFT_115922 (G3B944)
  isopentenyl diphosphate = dimethylallyl diphosphate [RHEA:23284]
